L-valine biosynthesis in Blastococcus mobilis

Class: Amino-acid biosynthesis. Proteins placed by automatic annotation (unreviewed entries).

Sub-pathway: L-valine from pyruvate
Step 1 of 4: acetolactate synthase (EC 2.2.1.6). Genes: SAMN06272737_10781 (A0A238WC20), SAMN06272737_10780 (A0A238WC50)
  2 pyruvate + H(+) = (2S)-2-acetolactate + CO2 [RHEA:25249]
Step 2 of 4: ketol-acid reductoisomerase (NADP(+)) (EC 1.1.1.86); ketol-acid reductoisomerase [NAD(P)(+)] (EC 1.1.1.383). Genes: ilvC (SAMN06272737_10779, A0A238WB52)
  (2R)-2,3-dihydroxy-3-methylbutanoate + NADP(+) = (2S)-2-acetolactate + NADPH + H(+) [RHEA:22068]
  (2R,3R)-2,3-dihydroxy-3-methylpentanoate + NADP(+) = (S)-2-ethyl-2-hydroxy-3-oxobutanoate + NADPH + H(+) [RHEA:13493]
Step 3 of 4: dihydroxy-acid dehydratase (EC 4.2.1.9). Genes: ilvD (SAMN06272737_10784, A0A238WBV7)
  (2R,3R)-2,3-dihydroxy-3-methylpentanoate = (S)-3-methyl-2-oxopentanoate + H2O [RHEA:27694]
  (2R)-2,3-dihydroxy-3-methylbutanoate = 3-methyl-2-oxobutanoate + H2O [RHEA:24809]
Step 4 of 4: branched-chain-amino-acid transaminase (EC 2.6.1.42). Genes: SAMN06272737_1318 (A0A238ZQH4)
  L-leucine + 2-oxoglutarate = 4-methyl-2-oxopentanoate + L-glutamate [RHEA:18321]
  L-valine + 2-oxoglutarate = 3-methyl-2-oxobutanoate + L-glutamate [RHEA:24813]
  L-isoleucine + 2-oxoglutarate = (S)-3-methyl-2-oxopentanoate + L-glutamate [RHEA:24801]
